EMBL GEMs Mycobacterium celeriflavum DSM 46765: Oxidative Phosphorylation
Organism: Mycobacterium celeriflavum DSM 46765
20 reactions and 39 genes.
The model file names no subsystems; reactions are grouped by the subsystem or pathway that their identifiers have in BiGG, VMH, KEGG or MetaCyc, so a group may be only a fragment of its pathway.

1. Cytochrome oxidase bd (ubiquinol-8: 2 protons)
   2 H+ [cytosol] + 0.5 O2 [cytosol] + Ubiquinol-8 [cytosol] => H2O [cytosol] + Ubiquinone-8 [cytosol] + 2 H+ [extracellular space]
   Genes: WP_067217123.1 and WP_083005123.1 and WP_083005127.1 and WP_083005164.1

2. Formate dehydrogenase (quinone-8: 2 protons), EC 1.2.2.1
   Formate [cytosol] + 3 H+ [cytosol] + Ubiquinone-8 [cytosol] => CO2 [cytosol] + Ubiquinol-8 [cytosol] + 2 H+ [extracellular space]
   Genes: WP_083004624.1

3. Glucose dehydrogenase (ubiquinone-8 as acceptor) (periplasm)
   Ubiquinone-8 [cytosol] + D-Glucose [periplasm] + H2O [periplasm] => Ubiquinol-8 [cytosol] + D-Gluconate [periplasm] + H+ [periplasm]
   Genes: WP_083007154.1

4. L-Lactate dehydrogenase (ubiquinone), EC 1.1.2.3
   L-Lactate + Ubiquinone-8 => Pyruvate + Ubiquinol-8  (cytosol)
   Genes: WP_082999836.1 or WP_083002644.1

5. Pyruvate oxidase
   H2O + Pyruvate + Ubiquinone-8 => Acetate + CO2 + Ubiquinol-8  (cytosol)
   Genes: WP_083002447.1

6. NADH dehydrogenase (ubiquinone-8 )
   H+ + NADH + Ubiquinone-8 => NAD+ + Ubiquinol-8  (cytosol)
   Genes: WP_067214407.1 or WP_083000845.1

7. NADH dehydrogenase (demethylmenaquinone-8 & 0 protons)
   2-Demethylmenaquinone 8 + H+ + NADH => 2-Demethylmenaquinol 8 + NAD+  (cytosol)
   Genes: WP_067214407.1 or WP_083000845.1

8. NADPH Quinone Reductase (Ubiquinone-8)
   H+ + NADPH + Ubiquinone-8 => NADP+ + Ubiquinol-8  (cytosol)
   Genes: WP_083001577.1

9. NAD transhydrogenase, EC 1.6.1.3
   NAD+ + NADPH => NADH + NADP+  (cytosol)
   Genes: WP_067215294.1 or (WP_067225386.1 and WP_067225388.1 and WP_067225390.1)

10. Nitrate reductase (Ubiquinol-8)
   2 H+ [cytosol] + Nitrate [cytosol] + Ubiquinol-8 [cytosol] => H2O [cytosol] + Nitrite [cytosol] + Ubiquinone-8 [cytosol] + 2 H+ [extracellular space]
   Genes: WP_083004388.1 and WP_083004392.1 and WP_083004397.1 and WP_083004400.1

11. Nitrite Reductase (NADH), EC 1.7.1.4
   5 H+ + 3 NADH + Nitrite => 2 H2O + 3 NAD+ + Ammonium  (cytosol)
   Genes: WP_083001249.1 and WP_083005907.1 and WP_083005938.1

12. QRr
   H+ + NADPH + Ubiquinone => NADP+ + Ubiquinol  (cytosol)
   Genes: WP_083000438.1

13. Thioredoxin reductase (NADPH), EC 1.8.1.9
   H+ + NADPH + Oxidized thioredoxin => NADP+ + Reduced thioredoxin  (cytosol)
   Genes: WP_067216210.1 or WP_067220039.1 or WP_067223667.1 or WP_083000093.1 or WP_083000777.1 or WP_083003167.1

14. Crotonobetainyl-CoA: carnitine CoA transferase, EC 2.8.3.21
   L-Carnitine + Crotonobetainyl-CoA <=> L-Carnitinyl-CoA + Crotonobetaine  (cytosol)
   Genes: WP_083003990.1

15. Carnityl-CoA dehydratse, EC 4.2.1.149
   L-Carnitinyl-CoA <=> Crotonobetainyl-CoA + H2O  (cytosol)
   Genes: WP_083001892.1

16. CYO1a
   2 H+ [cytosol] + 2 Ferricytochrome c [cytosol] + Ubiquinol [cytosol] => 2 H+ [extracellular space] + 2 Ferrocytochrome c C42H53FeN8O6S2 [cytosol] + Ubiquinone [cytosol]
   Genes: WP_059098905.1 and WP_067216967.1 and WP_083000728.1

17. CYO1b
   0.5 O2 + 2 Ferrocytochrome c C42H53FeN8O6S2 => H2O + 2 Ferricytochrome c  (cytosol)
   Genes: WP_067214244.1 and WP_082949203.1 and WP_083000732.1 and WP_083001575.1

18. L-Lactate dehydrogenase (menaquinone), EC 1.1.2.3
   L-Lactate + Menaquinone 8 => Menaquinol 8 + Pyruvate  (cytosol)
   Genes: WP_082999836.1 or WP_083002644.1

19. Nitrate reductase (Menaquinol-8)
   2 H+ [cytosol] + Menaquinol 8 [cytosol] + Nitrate [cytosol] => H2O [cytosol] + Menaquinone 8 [cytosol] + Nitrite [cytosol] + 2 H+ [extracellular space]
   Genes: WP_083004388.1 and WP_083004392.1 and WP_083004397.1 and WP_083004400.1

20. NADH dehydrogenase (menaquinone-8 & 0 protons)
   H+ + Menaquinone 8 + NADH => Menaquinol 8 + NAD+  (cytosol)
   Genes: WP_067214407.1 or WP_083000845.1